EMBL GEMs Nocardia pseudobrasiliensis NBRC 108224: Aromatic Compounds Degradation, B Ketoadipate pathway
Organism: Nocardia pseudobrasiliensis NBRC 108224
8 reactions and 10 genes.
The model file names no subsystems; reactions are grouped by the subsystem or pathway that their identifiers have in BiGG, VMH, KEGG or MetaCyc, so a group may be only a fragment of its pathway.

1. 4 hydroxybenzoate NADPHoxygen oxidoreductase  3 hydroxylating, EC 1.14.13.33
   4-Hydroxybenzoate + H+ + NADPH + O2 → H2O + NADP+ + 3,4-Dihydroxybenzoate  (cytosol)
   Genes: WP_068005483.1

2. Protocatechuate 3 4 dioxygenase, EC 1.13.11.3
   O2 + 3,4-Dihydroxybenzoate → 2 H+ + Cis,cis-Butadiene-1,2,4-tricarboxylate  (cytosol)
   Genes: WP_068005371.1 and WP_068005373.1

3. MUCCY kt, EC 5.5.1.2
   H+ + Cis,cis-Butadiene-1,2,4-tricarboxylate → 4-Carboxymuconolactone  (cytosol)
   Genes: WP_082876637.1

4. 4CMLCL kt, EC 4.1.1.44
   H+ + 4-Carboxymuconolactone → CO2 + 5-Oxo-4,5-dihydrofuran-2-acetate  (cytosol)
   Genes: WP_068005365.1

5. 3-oxoadipate enol-lactone hydrolase, EC 3.1.1.24
   H2O + 5-Oxo-4,5-dihydrofuran-2-acetate → H+ + 3-Oxoadipate  (cytosol)
   Genes: WP_067998231.1 or WP_067999269.1

6. Benzoate 1,2-dioxygenase, EC 1.14.12.10
   H+ + NADH + O2 + Benzoate → NAD+ + Cis-1,2-Dihydroxycyclohexa-3,5-diene-1-carboxylate  (cytosol)

7. 1,2-dihydrodihydroxybenzoate dehydrogenase, EC 1.3.1.25
   NAD+ + Cis-1,2-Dihydroxycyclohexa-3,5-diene-1-carboxylate → CO2 + NADH + Catechol  (cytosol)
   Genes: WP_067993267.1 or WP_068000873.1 or WP_082875923.1

8. Dehydroshikimate dehydratase, EC 4.2.1.118
   3-Dehydroshikimate → H2O + 3,4-Dihydroxybenzoate  (cytosol)